Organism: Durio zibethinus
Source: MapMan bin assignment (PLAZA 5.0)

Genes assigned to this bin (1):
- Duzib251G0568

MapMan bin: Lipid metabolism > lipid A biosynthesis > UDP-3-O-acyl N-acetylglucosamine deacetylase (LpxC)
Identifier: 5.6.2
Parent bin: Lipid metabolism > lipid A biosynthesis
